One subsystem of AGORA2 Bacteroides ovatus ERR2230063, a genome-scale metabolic model of Bacteroides ovatus ERR2230063, version 2.01: 6 reactions and 8 genes.

- 4-hydroxyphenylacetate + ATP + CoA <=> AMP + 4-Hydroxyphenylacetyl-CoA + Diphosphate in the cytosol. phenylacetate-CoA ligase (hydroxyphenylacetate) (EC 6.2.1.-), no gene assigned.
- 3-(4-hydroxyphenyl)pyruvate + CoA + Oxidized ferredoxin + H+ <=> CO2 + Reduced ferredoxin + 4-Hydroxyphenylacetyl-CoA in the cytosol. indolepyruvate ferredoxin oxidoreductase (hydroxyphenylpyvurate) (EC 1.2.7.8), no gene assigned.
- NAD+ + Prephenate => 3-(4-hydroxyphenyl)pyruvate + CO2 + NADH in the cytosol. prephenate dehydrogenase (EC 1.3.1.12), encoded by ERR2230063.contigs.RAST.CDS.3081.
- 2-Oxoglutarate + L-tyrosine <=> 3-(4-hydroxyphenyl)pyruvate + L-glutamate in the cytosol. Tyrosine Transaminase (EC 2.6.1.1, 2.6.1.5, 2.6.1.57, 2.6.1.9), encoded by (ERR2230063.contigs.RAST.CDS.2825 or ERR2230063.contigs.RAST.CDS.1115 or ERR2230063.contigs.RAST.CDS.2853 or ERR2230063.contigs.RAST.CDS.4511 or ERR2230063.contigs.RAST.CDS.3079) or ERR2230063.contigs.RAST.CDS.3079 or (ERR2230063.contigs.RAST.CDS.5410 and ERR2230063.contigs.RAST.CDS.401).
- NADP+ + Prephenate => 3-(4-hydroxyphenyl)pyruvate + CO2 + NADPH in the cytosol. PrephenateNADP+ oxidoreductase(decarboxylating) (EC 1.3.1.13), encoded by ERR2230063.contigs.RAST.CDS.3081.
- H+ + L-tyrosine => CO2 + Tyramine in the cytosol. L-Tyrosine Carboxy-Lyase (EC 4.1.1.25, 4.1.1.28), no gene assigned.

Subsystem: Tyrosine metabolism